Solute transport > carrier-mediated transport > maltose transporter (MEX)
Chlamydomonas reinhardtii, MapMan bin assignment (PLAZA 5.0)

Identifier: 24.2.14
Parent bin: Solute transport > carrier-mediated transport

Genes assigned to this bin (1):
- CHLRE_12g486600v5 (uncharacterized protein)
